A KEGG organism pathway
Organism: Tenacibaculum ovolyticum (Prokaryotes > Bacteria > Bacteroidota > Tenacibaculum)
The steps and any description are KEGG's general ones. This genome's genes are matched to them by orthology.

## Genes
  PG911_05620: endonuclease III [K10773; EC 3.2.2.-, 4.2.99.18]
  PG911_10960: uracil-DNA glycosylase [K03648; EC 3.2.2.27]
  mutY (PG911_00690): A/G-specific adenine glycosylase [K03575; EC 3.2.2.31]
  PG911_15535: DNA-3-methyladenine glycosylase I [K01246; EC 3.2.2.20]
  PG911_18380: exodeoxyribonuclease III [K01142; EC 3.1.11.2]
  polA (PG911_18150): DNA polymerase I [K02335; EC 2.7.7.7]
  recJ (PG911_01345): single-stranded-DNA-specific exonuclease RecJ [K07462; EC 3.1.-.-]
  ligA (PG911_10870): NAD-dependent DNA ligase LigA [K01972; EC 6.5.1.2]

Name of this pathway: Base excision repair - Tenacibaculum ovolyticum
KEGG pathway tov03410
Class: Genetic Information Processing > Replication and repair
